Menaquinone biosynthesis in Roseicyclus elongatus DSM 19469

Class: Quinol/quinone metabolism. Proteins placed by automatic annotation (unreviewed entries).

Sub-pathway: menaquinol from 1,4-dihydroxy-2-naphthoate
Step 2 of 2: demethylmenaquinone methyltransferase (EC 2.1.1.163); 2-methoxy-6-polyprenyl-1,4-benzoquinol methylase (EC 2.1.1.201). Genes: ubiE (roselon_01304, W8S0L4)
  a 2-demethylmenaquinol + S-adenosyl-L-methionine = a menaquinol + S-adenosyl-L-homocysteine + H(+) [RHEA:42640]
  a 2-methoxy-6-(all-trans-polyprenyl)benzene-1,4-diol + S-adenosyl-L-methionine = a 5-methoxy-2-methyl-3-(all-trans-polyprenyl)benzene-1,4-diol + S-adenosyl-L-homocysteine + H(+) [RHEA:28286]
